L-methionine biosynthesis via salvage pathway in Piedraia hortae CBS 480.64

Class: Amino-acid biosynthesis. Proteins placed by automatic annotation (unreviewed entries).

Sub-pathway: L-methionine from S-methyl-5-thio-alpha-D-ribose 1-phosphate
Step 1 of 6: S-methyl-5-thioribose-1-phosphate isomerase (EC 5.3.1.23). Genes: MRI1 (K470DRAFT_46571, A0A6A7C317)
  5-(methylsulfanyl)-alpha-D-ribose 1-phosphate = 5-(methylsulfanyl)-D-ribulose 1-phosphate [RHEA:19989]
Step 2 of 6: methylthioribulose 1-phosphate dehydratase (EC 4.2.1.109). Genes: MDE1 (K470DRAFT_220470, A0A6A7BVK1)
  5-(methylsulfanyl)-D-ribulose 1-phosphate = 5-methylsulfanyl-2,3-dioxopentyl phosphate + H2O [RHEA:15549]
Step 5 of 6: acireductone dioxygenase (Fe(2+)-requiring) (EC 1.13.11.54); acireductone dioxygenase (Ni(2+)-requiring) (EC 1.13.11.53). Genes: ADI1 (K470DRAFT_258249, A0A6A7BXJ2)
  1,2-dihydroxy-5-(methylsulfanyl)pent-1-en-3-one + O2 = 4-methylsulfanyl-2-oxobutanoate + formate + 2 H(+) [RHEA:24504]
  1,2-dihydroxy-5-(methylsulfanyl)pent-1-en-3-one + O2 = 3-(methylsulfanyl)propanoate + CO + formate + 2 H(+) [RHEA:14161]
